A KEGG organism pathway
Organism: Plecotus auritus (brown big-eared bat)
The steps and any description are KEGG's general ones. This genome's genes are matched to them by orthology.
Only part of this genome's gene assignments is listed here.

[Reactions]
3,4-Dihydroxy-5-polyprenylbenzoate => 3-Methoxy-4-hydroxy-5-polyprenylbenzoate. 3,4-Dihydroxy-5-polyprenylbenzoate + S-Adenosyl-L-methionine <=> 3-Methoxy-4-hydroxy-5-polyprenylbenzoate + S-Adenosyl-L-homocysteine (R08771, EC 2.1.1.114). Catalysed by polyprenyldihydroxybenzoate methyltransferase / 3-demethylubiquinol 3-O-methyltransferase: COQ3 (308247655).
3-Methoxy-4-hydroxy-5-polyprenylbenzoate => 2-Polyprenyl-6-methoxyphenol. 3-Methoxy-4-hydroxy-5-polyprenylbenzoate <=> 2-Polyprenyl-6-methoxyphenol + CO2 (R08772, EC 4.1.1.130). Catalysed by 4-hydroxy-3-methoxy-5-polyprenylbenzoate decarboxylase: COQ4 (308249404).
2-Polyprenyl-3-methyl-6-methoxy-1,4-benzoquinone => 2-Polyprenyl-3-methyl-5-hydroxy-6-methoxy-1,4-benzoquinone. 2-Polyprenyl-3-methyl-6-methoxy-1,4-benzoquinone + NADH + Oxygen <=> 2-Polyprenyl-3-methyl-5-hydroxy-6-methoxy-1,4-benzoquinone + NAD+ + H2O (R13408, EC 1.14.13.253). Catalysed by 3-demethoxyubiquinone 3-hydroxylase (NADH): COQ7 (308252526).
2-Polyprenyl-3-methyl-5-hydroxy-6-methoxy-1,4-benzoquinone <=> Ubiquinone. 2-Polyprenyl-3-methyl-5-hydroxy-6-methoxy-1,4-benzoquinone + S-Adenosyl-L-methionine <=> Ubiquinone + S-Adenosyl-L-homocysteine (R08781, EC 2.1.1.64). Catalysed by polyprenyldihydroxybenzoate methyltransferase / 3-demethylubiquinol 3-O-methyltransferase: COQ3.
Vitamin K1 epoxide => Phylloquinone. Phylloquinone + Oxidized dithiothreitol + H2O <=> Vitamin K1 epoxide + Dithiothreitol (R03511, EC 1.17.4.4). Catalysed by vitamin-K-epoxide reductase (warfarin-sensitive): VKORC1L1 (308254858).
2,3-Epoxymenaquinone => Menaquinone. 2,3-Epoxymenaquinone + Dithiothreitol <=> Menaquinone + Oxidized dithiothreitol + H2O (R09992, EC 1.17.4.4). Catalysed by vitamin-K-epoxide reductase (warfarin-sensitive): VKORC1L1.
L-Tyrosine => 3-(4-Hydroxyphenyl)pyruvate. L-Tyrosine + 2-Oxoglutarate <=> 3-(4-Hydroxyphenyl)pyruvate + L-Glutamate (R00734, EC 2.6.1.5). Catalysed by tyrosine aminotransferase: TAT (308235000).
2-Hexaprenyl-3-methyl-5-hydroxy-6-methoxy-1,4-benzoquinone => Ubiquinone. 2-Hexaprenyl-3-methyl-5-hydroxy-6-methoxy-1,4-benzoquinone + S-Adenosyl-L-methionine <=> Ubiquinone-6 + S-Adenosyl-L-homocysteine (R02175, EC 2.1.1.64). Catalysed by polyprenyldihydroxybenzoate methyltransferase / 3-demethylubiquinol 3-O-methyltransferase: COQ3.
S-Adenosyl-L-methionine + 3-Demethylubiquinone-9 <=> S-Adenosyl-L-homocysteine + Ubiquinone-9 (R07235, EC 2.1.1.64). Catalysed by polyprenyldihydroxybenzoate methyltransferase / 3-demethylubiquinol 3-O-methyltransferase: COQ3.

Name of this pathway: Ubiquinone and other terpenoid-quinone biosynthesis - Plecotus auritus (brown big-eared bat)
KEGG pathway pots00130
Class: Metabolism > Metabolism of cofactors and vitamins

[Modules complete in this genome]
Ubiquinone biosynthesis, eukaryotes, 4-hydroxybenzoate + polyprenyl-PP => ubiquinone (M00128)
